L-arabinose degradation via L-ribulose in Niallia taxi

Class: Carbohydrate degradation. Proteins placed by automatic annotation (unreviewed entries).

Sub-pathway: D-xylulose 5-phosphate from L-arabinose (bacterial route)
Step 1 of 3: L-arabinose isomerase (EC 5.3.1.4). Genes: araA (EM808_03005, A0A437KGT4)
  beta-L-arabinopyranose = L-ribulose [RHEA:14821]
Step 2 of 3: ribulokinase (EC 2.7.1.16). Genes: araB (EM808_03015, A0A437KHA8)
  L-ribulose + ATP = L-ribulose 5-phosphate + ADP + H(+) [RHEA:22072]
  D-ribulose + ATP = D-ribulose 5-phosphate + ADP + H(+) [RHEA:17601]
